Path2Models BMID000000140786: Benzoate degradation
Organism: Burkholderia phytofirmans (strain DSM 17436 / PsJN)
30 reactions and 124 genes.
The model assigns no subsystems; reactions are grouped by the KEGG pathway of their KEGG reaction, so a group may be only a fragment of its pathway. Arrows are two-way because the pipeline did not curate directions.

1. (S)-3-Hydroxybutanoyl-CoA hydro-lyase (MNXR1863_i), EC 4.2.1.-, 4.2.1.116, 4.2.1.17, 4.2.1.55
   H2O + crotonoyl-CoA(4-) <=> (S)-3-hydroxybutanoyl-CoA(4-)  (intracellular)
   Genes: Bphyt_0484 or Bphyt_0785 or Bphyt_3485 or MetaCyc_GJEX_4751_MONOMER or MetaCyc_GJEX_5173_MONOMER or MetaCyc_GJEX_5244_MONOMER or MetaCyc_GJEX_5528_MONOMER or MetaCyc_GJEX_5718_MONOMER or MetaCyc_GJEX_5719_MONOMER or MetaCyc_GJEX_5843_MONOMER or MetaCyc_GJEX_7242_MONOMER or MetaCyc_GJEX_486_MONOMER or MetaCyc_GJEX_667_MONOMER or MetaCyc_GJEX_789_MONOMER or MetaCyc_GJEX_1377_MONOMER or MetaCyc_GJEX_1706_MONOMER or MetaCyc_GJEX_1758_MONOMER or MetaCyc_GJEX_2201_MONOMER or MetaCyc_GJEX_2398_MONOMER or MetaCyc_GJEX_3028_MONOMER or MetaCyc_GJEX_3537_MONOMER or MetaCyc_GJEX_3540_MONOMER

2. (S)-3-Hydroxybutanoyl-CoA:NADP+ oxidoreductase (MNXR5688_i), EC 1.1.1.157, 1.1.1.35
   H(+) + acetoacetyl-CoA(4-) + NADPH <=> (S)-3-hydroxybutanoyl-CoA(4-) + NADP(+)  (intracellular)
   Genes: Bphyt_1371 or Bphyt_4508 or Bphyt_6899 or Bphyt_0662 or Bphyt_1926 or Bphyt_2736

3. 4-hydroxybenzoate,NADPH:oxygen oxidoreductase (3-hydroxylating) (MNXR230_i), EC 1.14.13.2, 1.14.13.33
   H2O + 3,4-dihydroxybenzoate + NADP(+) <=> H(+) + 4-hydroxybenzoate + dioxygen + NADPH  (intracellular)
   Genes: Bphyt_2230 or MetaCyc_GJEX_2250_MONOMER

4. 4-Hydroxybenzoyl-CoA hydrolase (MNXR232_i), EC 3.1.2.23
   H2O + 4-hydroxybenzoyl-CoA(4-) <=> H(+) + CoA + 4-hydroxybenzoate  (intracellular)
   Genes: Bphyt_7163

5. 4-Hydroxybenzoate:CoA ligase (AMP-forming) (MNXR8588_i), EC 6.2.1.27
   diphosphate(3-) + AMP + 4-hydroxybenzoyl-CoA(4-) <=> CoA + 4-hydroxybenzoate + ATP  (intracellular)
   Genes: Bphyt_7163

6. 4-hydroxybenzoate,NADH:oxygen oxidoreductase (3-hydroxylating) (MNXR14769_i), EC 1.14.13.33
   H2O + 3,4-dihydroxybenzoate + NAD(+) <=> H(+) + NADH(2-) + 4-hydroxybenzoate + dioxygen  (intracellular)
   Genes: Bphyt_2230

7. benzene,NADH:oxygene 1,2-oxidoreductase (MNXR7517_i), EC 1.14.12.3
   H(+) + NADH(2-) + benzene + dioxygen <=> cis-1,2-dihydrobenzene-1,2-diol + NAD(+)  (intracellular)
   Genes: Bphyt_7057 or Bphyt_7069

8. (1R,6S)-1,6-dihydroxycyclohexa-2,4-diene-1-carboxylate:NAD+ oxidoreductase (decarboxylating) (MNXR989_i), EC 1.3.1.25
   NADH(2-) + CO(2) + catechol <=> (1R,6S)-1,6-dihydroxycyclohexa-2,4-diene-1-carboxylate + NAD(+)  (intracellular)
   Genes: Bphyt_1594 or MetaCyc_GJEX_1607_MONOMER

9. R05621 (MNXR986_i), EC 1.14.12.10
   H(+) + NADH(2-) + benzoate + dioxygen <=> (1R,6S)-1,6-dihydroxycyclohexa-2,4-diene-1-carboxylate + NAD(+)  (intracellular)
   Genes: Bphyt_1591 or Bphyt_1592 or Bphyt_1593 or MetaCyc_GJEX_1605_MONOMER

10. R05622 (MNXR16233_i), EC 1.14.12.10
   H(+) + benzoate + dioxygen + NADPH <=> (1R,6S)-1,6-dihydroxycyclohexa-2,4-diene-1-carboxylate + NADP(+)  (intracellular)
   Genes: Bphyt_1591 or Bphyt_1592 or Bphyt_1593

11. 2-Hydroxymuconate semialdehyde:NAD+ 6-oxidoreductase (MNXR55632_i), EC 1.2.1.-, 1.2.1.32, 1.2.1.85
   2-Hydroxymuconate semialdehyde + H2O + NAD(+) <=> H(+) + NADH(2-) + (3E)-2-oxohex-3-enedioate  (intracellular)
   Genes: Bphyt_1465 or MetaCyc_GJEX_1478_MONOMER

12. R03966 (MNXR59574_i), EC 5.3.2.-, 5.3.2.6
   (3E)-2-oxohex-3-enedioate <=> (3E)-2-oxohex-3-enedioate  (intracellular)
   Genes: Bphyt_4145 or Bphyt_4872 or MetaCyc_GJEX_4208_MONOMER or MetaCyc_GJEX_4940_MONOMER or MetaCyc_GJEX_2178_MONOMER

13. 4-Oxalocrotonate carboxy-lyase (MNXR59375_i), EC 4.1.1.77
   H(+) + (3E)-2-oxohex-3-enedioate <=> CO(2) + 2-Hydroxy-2,4-pentadienoate  (intracellular)
   Genes: Bphyt_1469 or MetaCyc_GJEX_1479_MONOMER or MetaCyc_GJEX_1482_MONOMER or MetaCyc_GJEX_5901_MONOMER

14. R02601 (MNXR3976_i), EC 4.2.1.-, 4.2.1.80
   H2O + 2-Hydroxy-2,4-pentadienoate <=> 4-hydroxy-2-oxopentanoate  (intracellular)
   Genes: Bphyt_1466 or MetaCyc_GJEX_1479_MONOMER

15. 4-hydroxy-2-oxopentanoate pyruvate-lyase (acetaldehyde-forming) (MNXR2997_i), EC 4.1.3.39
   pyruvate + acetaldehyde <=> 4-hydroxy-2-oxopentanoate  (intracellular)
   Genes: Bphyt_1468 or MetaCyc_GJEX_1481_MONOMER

16. 4-Carboxymuconolactone carboxy-lyase (MNXR228_i), EC 4.1.1.44
   H(+) + 2-(carboxylatomethyl)-5-oxo-2,5-dihydro-2-furoate(2-) <=> CO(2) + 5-oxo-4,5-dihydro-2-furylacetate  (intracellular)
   Genes: Bphyt_1817 or Bphyt_4316 or Bphyt_5467 or Bphyt_5713 or MetaCyc_GJEX_5540_MONOMER or MetaCyc_GJEX_5683_MONOMER or MetaCyc_GJEX_5786_MONOMER or MetaCyc_GJEX_1834_MONOMER or MetaCyc_GJEX_4379_MONOMER

17. 4-carboxymethylbut-3-en-4-olide enol-lactonohydrolase (MNXR4008_i), EC 3.1.1.24
   H2O + 5-oxo-4,5-dihydro-2-furylacetate <=> H(+) + 3-oxoadipate  (intracellular)
   Genes: Bphyt_0479 or Bphyt_4315 or MetaCyc_GJEX_4378_MONOMER

18. Succinyl-CoA:3-oxoadipate CoA-transferase (MNXR184_i), EC 2.8.3.6
   3-oxoadipate + succinyl-CoA(5-) <=> 3-oxoadipyl-CoA(5-) + succinate(2-)  (intracellular)
   Genes: Bphyt_4312 or Bphyt_4313

19. Succinyl-CoA:acetyl-CoA C-acyltransferase (MNXR209_i), EC 2.3.1.-, 2.3.1.16, 2.3.1.174
   CoA + 3-oxoadipyl-CoA(5-) <=> acetyl-CoA(4-) + succinyl-CoA(5-)  (intracellular)
   Genes: Bphyt_0663 or Bphyt_3487

20. Acetyl-CoA:acetyl-CoA C-acetyltransferase (MNXR341_i), EC 2.3.1.16, 2.3.1.9
   CoA + acetoacetyl-CoA(4-) <=> 2 acetyl-CoA(4-)  (intracellular)
   Genes: Bphyt_0461 or Bphyt_1673 or Bphyt_1844 or Bphyt_1850 or Bphyt_1927 or Bphyt_4419 or Bphyt_5925

21. acetaldehyde:NAD+ oxidoreductase (CoA-acetylating) (MNXR353_i), EC 1.2.1.10
   H(+) + NADH(2-) + acetyl-CoA(4-) <=> CoA + acetaldehyde + NAD(+)  (intracellular)
   Genes: Bphyt_1467 or MetaCyc_GJEX_4086_MONOMER or MetaCyc_GJEX_4245_MONOMER or MetaCyc_GJEX_4445_MONOMER or MetaCyc_GJEX_4732_MONOMER or MetaCyc_GJEX_4929_MONOMER or MetaCyc_GJEX_5246_MONOMER or MetaCyc_GJEX_5591_MONOMER or MetaCyc_GJEX_5808_MONOMER or MetaCyc_GJEX_5875_MONOMER or MetaCyc_GJEX_6097_MONOMER or MetaCyc_GJEX_6226_MONOMER or MetaCyc_GJEX_6671_MONOMER or MetaCyc_GJEX_7144_MONOMER or MetaCyc_GJEX_7270_MONOMER or MetaCyc_GJEX_24_MONOMER or MetaCyc_GJEX_80_MONOMER or MetaCyc_GJEX_1101_MONOMER or MetaCyc_GJEX_1255_MONOMER or MetaCyc_GJEX_1480_MONOMER or MetaCyc_GJEX_1530_MONOMER or MetaCyc_GJEX_2010_MONOMER or MetaCyc_GJEX_2223_MONOMER or MetaCyc_GJEX_2727_MONOMER or MetaCyc_GJEX_3826_MONOMER or MetaCyc_GJEX_4022_MONOMER

22. 2-aminobenzenesulfonate, NADH:oxygen oxidoreductase (2,3-hydroxylating, ammonia-forming) (MNXR9716_i), EC 1.14.12.14
   2 H(+) + NADH(2-) + 2-aminobenzenesulfonate + dioxygen <=> NH4(+) + 2,3-dihydroxybenzenesulfonate + NAD(+)  (intracellular)

23. 5-oxo-2,5-dihydrofuran-2-acetate delta3-delat2-isomerase (MNXR3657_i), EC 5.3.3.4
   5-oxo-2,5-dihydro-2-furylacetate <=> 5-oxo-4,5-dihydro-2-furylacetate  (intracellular)
   Genes: Bphyt_1587 or Bphyt_2151 or MetaCyc_GJEX_1600_MONOMER or MetaCyc_GJEX_2171_MONOMER

24. Benzene-1,2,4-triol:oxygen 1,2-oxidoreductase (decyclizing) (MNXR7543_i), EC 1.13.11.37
   2 H(+) + maleylacetate <=> dioxygen + benzene-1,2,4-triol  (intracellular)
   Genes: Bphyt_4110 or MetaCyc_GJEX_4173_MONOMER

25. Protocatechuate:oxygen 3,4-oxidoreductase (decyclizing) (MNXR4119_i), EC 1.13.11.3
   2 H(+) + 3-carboxy-cis,cis-muconate(3-) <=> 3,4-dihydroxybenzoate + dioxygen  (intracellular)
   Genes: Bphyt_6760 or Bphyt_6761 or MetaCyc_GJEX_6836_MONOMER or MetaCyc_GJEX_6837_MONOMER

26. Catechol:oxygen 1,2-oxidoreductase(decyclizing) (MNXR1048_i), EC 1.13.11.1
   2 H(+) + cis,cis-muconate <=> catechol + dioxygen  (intracellular)
   Genes: Bphyt_1590 or Bphyt_2152 or MetaCyc_GJEX_1603_MONOMER or MetaCyc_GJEX_2172_MONOMER

27. R04399 (MNXR15665_i), EC 4.2.1.-, 4.2.1.83
   (1E)-4-oxobut-1-ene-1,2,4-tricarboxylate + H2O <=> 2-hydroxy-4-oxobutane-1,2,4-tricarboxylate  (intracellular)
   Genes: Bphyt_6117

28. 2-Carboxy-2,5-dihydro-5-oxofuran-2-acetate lyase (decyclizing) (MNXR3655_i), EC 5.5.1.2
   H(+) + 3-carboxy-cis,cis-muconate(3-) <=> 2-(carboxylatomethyl)-5-oxo-2,5-dihydro-2-furoate(2-)  (intracellular)
   Genes: Bphyt_4314 or MetaCyc_GJEX_4377_MONOMER

29. benzoate:CoA ligase (AMP-forming) (MNXR9744_i), EC 6.2.1.25
   diphosphate(3-) + AMP + benzoyl-CoA <=> CoA + benzoate + ATP  (intracellular)
   Genes: Bphyt_2700 or MetaCyc_GJEX_2728_MONOMER

30. 2,5-Dihydro-5-oxofuran-2-acetate lyase (decyclizing) (MNXR3656_i), EC 5.5.1.1
   H(+) + cis,cis-muconate <=> 5-oxo-2,5-dihydro-2-furylacetate  (intracellular)
   Genes: Bphyt_1588 or Bphyt_2153 or MetaCyc_GJEX_2173_MONOMER